A KEGG organism pathway
Organism: Cytobacillus oceanisediminis (Prokaryotes > Bacteria > Bacilli > Cytobacillus)
The steps and any description are KEGG's general ones. This genome's genes are matched to them by orthology.

## Reaction sequence 1 (genes listed for only part of it)
Step 1: D-Galactose <=> alpha-D-Galactose (R10619, EC 5.1.3.3). Catalysed by aldose 1-epimerase: A361_14465.
Step 2: alpha-D-Galactose => alpha-D-Galactose 1-phosphate. Reaction R01092. No gene is listed for this step.
Step 3: alpha-D-Galactose 1-phosphate + UDP-glucose <=> UDP-alpha-D-galactose + D-Glucose 1-phosphate. Reaction R00955. No gene is listed for this step.
Step 4: UDP-alpha-D-galactose <=> UDP-glucose. UDP-glucose <=> UDP-alpha-D-galactose (R00291, EC 5.1.3.2). Catalysed by UDP-glucose 4-epimerase: A361_04495, A361_24920.

## Further reactions
D-Tagatose 6-phosphate <=> D-Tagatose 1,6-bisphosphate. D-Tagatose 6-phosphate + ATP <=> D-Tagatose 1,6-bisphosphate + ADP (R03236, EC 2.7.1.11, 2.7.1.144). Catalysed by 6-phosphofructokinase 1: A361_22215; tagatose 6-phosphate kinase: A361_11270.
D-Tagatose 1,6-bisphosphate <=> Glycerone phosphate + D-Glyceraldehyde 3-phosphate (R01069, EC 4.1.2.40). Catalysed by tagatose 1,6-diphosphate aldolase GatY/KbaY: kbaY (A361_11265).
D-Tagatose 6-phosphate <=> D-Tagatose 1,6-bisphosphate. CTP + D-Tagatose 6-phosphate <=> CDP + D-Tagatose 1,6-bisphosphate (R03237, EC 2.7.1.11). Catalysed by 6-phosphofructokinase 1: A361_22215.
D-Tagatose 6-phosphate <=> D-Tagatose 1,6-bisphosphate. UTP + D-Tagatose 6-phosphate <=> UDP + D-Tagatose 1,6-bisphosphate (R03238, EC 2.7.1.11). Catalysed by 6-phosphofructokinase 1: A361_22215.
D-Tagatose 6-phosphate <=> D-Tagatose 1,6-bisphosphate. ITP + D-Tagatose 6-phosphate <=> IDP + D-Tagatose 1,6-bisphosphate (R03239, EC 2.7.1.11). Catalysed by 6-phosphofructokinase 1: A361_22215.
alpha-D-Glucose <=> alpha-D-Glucose 6-phosphate. ATP + alpha-D-Glucose <=> ADP + alpha-D-Glucose 6-phosphate (R01786, EC 2.7.1.2). Catalysed by glucokinase: A361_11230, A361_20835.
Sucrose => D-Glucose + D-Fructose. Sucrose + H2O <=> D-Fructose + D-Glucose (R00801, EC 3.2.1.10, 3.2.1.20, 3.2.1.26). Catalysed by oligo-1,6-glucosidase: A361_08230, A361_11580; alpha-glucosidase: A361_26445; beta-fructofuranosidase: A361_15995, A361_26595.
Raffinose => Melibiose. Raffinose + H2O <=> Melibiose + D-Fructose (R02410, EC 3.2.1.26). Catalysed by beta-fructofuranosidase: A361_15995, A361_26595.
Stachyose => D-Gal alpha 1->6D-Gal alpha 1->6D-Glucose. Stachyose + H2O <=> D-Gal alpha 1->6D-Gal alpha 1->6D-Glucose + D-Fructose (R03635, EC 3.2.1.26). Catalysed by beta-fructofuranosidase: A361_15995, A361_26595.
D-Glucose 1-phosphate <=> UDP-glucose. UTP + D-Glucose 1-phosphate <=> Diphosphate + UDP-glucose (R00289, EC 2.7.7.9). Catalysed by UTP--glucose-1-phosphate uridylyltransferase: A361_04500, A361_23265, A361_24940.
D-Glucose 1-phosphate <=> alpha-D-Glucose 6-phosphate (R00959, EC 5.4.2.2). Catalysed by phosphoglucomutase: A361_06540.
N-Acetyl-D-galactosamine => N-Acetyl-D-galactosamine 6-phosphate. N-Acetyl-D-galactosamine + Protein N(pi)-phospho-L-histidine <=> N-Acetyl-D-galactosamine 6-phosphate + Protein histidine (R08366, EC 2.7.1.-). Catalysed by N-acetylgalactosamine PTS system EIIA component: A361_11255; N-acetylgalactosamine PTS system EIIB component: A361_11240; N-acetylgalactosamine PTS system EIIC component: A361_11245; N-acetylgalactosamine PTS system EIID component: A361_11250.
D-Galactosamine 6-phosphate => D-Tagatose 6-phosphate. D-Galactosamine 6-phosphate + H2O <=> D-Tagatose 6-phosphate + Ammonia (R08365, EC 3.5.99.-). Catalysed by D-galactosamine 6-phosphate deaminase/isomerase: A361_11235.
D-Galactosamine => D-Galactosamine 6-phosphate. D-Galactosamine + Protein N(pi)-phospho-L-histidine <=> D-Galactosamine 6-phosphate + Protein histidine (R08367, EC 2.7.1.-). Catalysed by N-acetylgalactosamine PTS system EIIA component: A361_11255.

This pathway is Galactose metabolism - Cytobacillus oceanisediminis.
KEGG pathway bon00052
Class: Metabolism > Carbohydrate metabolism
